LPS core biosynthesis in Salipiger aestuarii

Class: Bacterial outer membrane biogenesis. Proteins placed by automatic annotation (unreviewed entries).

Member: lipid IVA 3-deoxy-D-manno-octulosonic acid transferase (EC 2.4.99.12). Genes: ATI53_100563 (A0A327YM82), ATI53_100258 (A0A327YY92)
  lipid IVA (E. coli) + CMP-3-deoxy-beta-D-manno-octulosonate = alpha-Kdo-(2->6)-lipid IVA (E. coli) + CMP + H(+) [RHEA:28066]
